# Biosynthesis of unsaturated fatty acids - Teleopsis dalmanni (Malaysian stalk-eyed fly)
KEGG pathway tda01040
Organism: Teleopsis dalmanni (Malaysian stalk-eyed fly) (Eukaryotes > Animals > Insects > Diptera)
Projected from a reference pathway through KEGG orthologs, so not all of it need apply to this organism.
Class: Metabolism > Lipid metabolism

beta-Oxidation, peroxisome, VLCFA (module M00861, complete in this genome)
Step 1: (6Z,9Z,12Z,15Z,18Z,21Z)-Tetracosahexaenoyl-CoA => (2E,6Z,9Z,12Z,15Z,18Z,21Z)-Tetracosaheptaenoyl-CoA. (6Z,9Z,12Z,15Z,18Z,21Z)-Tetracosahexaenoyl-CoA + Oxygen <=> (2E,6Z,9Z,12Z,15Z,18Z,21Z)-Tetracosaheptaenoyl-CoA + Hydrogen peroxide (R07934, EC 1.3.3.6). Catalysed by acyl-CoA oxidase: 119665362, 119673986, 119674199, 119674310, 119677972, 119680129, 119680133, 119680134, 119680135, 119680136, 119680759, 119680760, 119683428, 119683431, 119683432, 119683433, 119684147, 119687956, 119689231, 119689240, Acox3 (119689277).
Step 2: (2E,6Z,9Z,12Z,15Z,18Z,21Z)-Tetracosaheptaenoyl-CoA => (3R,6Z,9Z,12Z,15Z,18Z,21Z)-3-Hydroxytetracosahexaenoyl-CoA. (3R,6Z,9Z,12Z,15Z,18Z,21Z)-3-Hydroxytetracosahexaenoyl-CoA <=> (2E,6Z,9Z,12Z,15Z,18Z,21Z)-Tetracosaheptaenoyl-CoA + H2O (R07935, EC 4.2.1.119). Catalysed by (3R)-3-hydroxyacyl-CoA dehydrogenase / 3a,7a,12a-trihydroxy-5b-cholest-24-enoyl-CoA hydratase / enoyl-CoA hydratase 2: 119668939, 119668940, 119668942, 119668944.
Step 3: (3R,6Z,9Z,12Z,15Z,18Z,21Z)-3-Hydroxytetracosahexaenoyl-CoA => (6Z,9Z,12Z,15Z,18Z,21Z)-3-Oxotetracosahexaenoyl-CoA. (3R,6Z,9Z,12Z,15Z,18Z,21Z)-3-Hydroxytetracosahexaenoyl-CoA + NAD+ <=> (6Z,9Z,12Z,15Z,18Z,21Z)-3-Oxotetracosahexaenoyl-CoA + NADH + H+ (R07936, EC 1.1.1.-). Catalysed by (3R)-3-hydroxyacyl-CoA dehydrogenase / 3a,7a,12a-trihydroxy-5b-cholest-24-enoyl-CoA hydratase / enoyl-CoA hydratase 2: 119668939, 119668940, 119668942, 119668944.
Step 4: (6Z,9Z,12Z,15Z,18Z,21Z)-3-Oxotetracosahexaenoyl-CoA => (4Z,7Z,10Z,13Z,16Z,19Z)-Docosahexaenoyl-CoA. (4Z,7Z,10Z,13Z,16Z,19Z)-Docosahexaenoyl-CoA + Acetyl-CoA <=> CoA + (6Z,9Z,12Z,15Z,18Z,21Z)-3-Oxotetracosahexaenoyl-CoA (R07937, EC 2.3.1.176). Catalysed by sterol carrier protein 2: ScpX (119662544), 119662545.
Step 5: New starting compound: (6Z,9Z,12Z,15Z,18Z)-Tetracosapentaenoyl-CoA => (2E,6Z,9Z,12Z,15Z,18Z)-Tetracosahexaenoyl-CoA. (6Z,9Z,12Z,15Z,18Z)-Tetracosapentaenoyl-CoA + Oxygen <=> (2E,6Z,9Z,12Z,15Z,18Z)-Tetracosahexaenoyl-CoA + Hydrogen peroxide (R07950, EC 1.3.3.6). Catalysed by acyl-CoA oxidase: 119665362, 119673986, 119674199, 119674310, 119677972, 119680129, 119680133, 119680134, 119680135, 119680136, 119680759, 119680760, 119683428, 119683431, 119683432, 119683433, 119684147, 119687956, 119689231, 119689240, Acox3.
Step 6: (2E,6Z,9Z,12Z,15Z,18Z)-Tetracosahexaenoyl-CoA => (3R,6Z,9Z,12Z,15Z,18Z)-3-Hydroxytetracosapentaenoyl-CoA. (3R,6Z,9Z,12Z,15Z,18Z)-3-Hydroxytetracosapentaenoyl-CoA <=> (2E,6Z,9Z,12Z,15Z,18Z)-Tetracosahexaenoyl-CoA + H2O (R07951, EC 4.2.1.119). Catalysed by (3R)-3-hydroxyacyl-CoA dehydrogenase / 3a,7a,12a-trihydroxy-5b-cholest-24-enoyl-CoA hydratase / enoyl-CoA hydratase 2: 119668939, 119668940, 119668942, 119668944.
Step 7: (3R,6Z,9Z,12Z,15Z,18Z)-3-Hydroxytetracosapentaenoyl-CoA => (6Z,9Z,12Z,15Z,18Z)-3-Oxotetracosapentaenoyl-CoA. (3R,6Z,9Z,12Z,15Z,18Z)-3-Hydroxytetracosapentaenoyl-CoA + NAD+ <=> (6Z,9Z,12Z,15Z,18Z)-3-Oxotetracosapentaenoyl-CoA + NADH + H+ (R07952, EC 1.1.1.-). Catalysed by (3R)-3-hydroxyacyl-CoA dehydrogenase / 3a,7a,12a-trihydroxy-5b-cholest-24-enoyl-CoA hydratase / enoyl-CoA hydratase 2: 119668939, 119668940, 119668942, 119668944.
Step 8: (6Z,9Z,12Z,15Z,18Z)-3-Oxotetracosapentaenoyl-CoA => (4Z,7Z,10Z,13Z,16Z)-Docosapentaenoyl-CoA. (4Z,7Z,10Z,13Z,16Z)-Docosapentaenoyl-CoA + Acetyl-CoA <=> CoA + (6Z,9Z,12Z,15Z,18Z)-3-Oxotetracosapentaenoyl-CoA (R07953, EC 2.3.1.176). Catalysed by sterol carrier protein 2: ScpX, 119662545.

Further reactions
- Palmitoyl-CoA => 3-Oxostearoyl-CoA + CO2 + CoA. Malonyl-CoA + Palmitoyl-CoA <=> 3-Oxostearoyl-CoA + CoA + CO2 (R07758, EC 2.3.1.199). Catalysed by elongation of very long chain fatty acids protein 6: Baldspot (119668706).
- 3-Oxostearoyl-CoA + NADPH + H+ => NADP+ + 3-Hydroxyoctadecanoyl-CoA. 3-Oxostearoyl-CoA + NADPH + H+ <=> 3-Hydroxyoctadecanoyl-CoA + NADP+ (R07759, EC 1.1.1.330). Catalysed by 17beta-estradiol 17-dehydrogenase / very-long-chain 3-oxoacyl-CoA reductase: 119666821, 119666822, 119666824, 119666825, 119666828, 119666829, 119670499, 119670500, 119670504, 119670506, 119671401, 119671426.
- 3-Hydroxyoctadecanoyl-CoA => (2E)-Octadecenoyl-CoA. 3-Hydroxyoctadecanoyl-CoA <=> (2E)-Octadecenoyl-CoA + H2O (R07760, EC 4.2.1.134). Catalysed by very-long-chain (3R)-3-hydroxyacyl-CoA dehydratase: Hacd1 (119662152), Hacd2 (119689414).
- NADPH + H+ + (2E)-Octadecenoyl-CoA => Stearoyl-CoA. (2E)-Octadecenoyl-CoA + NADPH + H+ <=> Stearoyl-CoA + NADP+ (R07761, EC 1.3.1.93). Catalysed by very-long-chain enoyl-CoA reductase: 119669376, 119672481, 119672487.
- Stearoyl-CoA => Oleoyl-CoA. Stearoyl-CoA + 2 Ferrocytochrome b5 + Oxygen + 2 H+ <=> Oleoyl-CoA + 2 Ferricytochrome b5 + 2 H2O (R02222, EC 1.14.19.1). Catalysed by stearoyl-CoA desaturase (Delta-9 desaturase): 119674590, 119677472, 119678201, 119679076, 119684727, 119686082, 119686083, 119686084, 119688059.
- Palmitoyl-CoA => Palmitoleoyl-CoA. Palmitoyl-CoA + 2 Ferrocytochrome b5 + Oxygen + 2 H+ <=> Palmitoleoyl-CoA + 2 Ferricytochrome b5 + 2 H2O (R12173, EC 1.14.19.1). Catalysed by stearoyl-CoA desaturase (Delta-9 desaturase): 119674590, 119677472, 119678201, 119679076, 119684727, 119686082, 119686083, 119686084, 119688059.

Other genes on the map
- 119670096: elongation of very long chain fatty acids protein 4-like [K10249; EC 2.3.1.199]
- 119670216: elongation of very long chain fatty acids protein 4-like [K10249; EC 2.3.1.199]
- 119680101: elongation of very long chain fatty acids protein [K10250; EC 2.3.1.199]
- 119682450: elongation of very long chain fatty acids protein-like [K10250; EC 2.3.1.199]
- 119686071: elongation of very long chain fatty acids protein AAEL008004-like isoform X1 [K10250; EC 2.3.1.199]

Modules complete in this genome
- Fatty acid elongation in endoplasmic reticulum (M00415)
- beta-Oxidation, peroxisome, VLCFA (M00861)
